UMP biosynthesis via de novo pathway in Pseudoramibacter porci

Class: Pyrimidine metabolism. Proteins placed by automatic annotation (unreviewed entries).

Sub-pathway: (S)-dihydroorotate from bicarbonate
Step 1 of 3: carbamoyl-phosphate synthase (glutamine-hydrolyzing) (EC 6.3.5.5); glutaminase (EC 3.5.1.2). Genes: carA (FYJ52_03290, A0A7X2NF42)
  hydrogencarbonate + L-glutamine + 2 ATP + H2O = carbamoyl phosphate + L-glutamate + 2 ADP + phosphate + 2 H(+) [RHEA:18633]
  L-glutamine + H2O = L-glutamate + NH4(+) [RHEA:15889]
Step 1 of 3: carbamoyl-phosphate synthase (glutamine-hydrolyzing) (EC 6.3.5.5); carbamoyl-phosphate synthase (ammonia) (EC 6.3.4.16). Genes: carB (FYJ52_03285, A0A7X2TAF1)
  hydrogencarbonate + L-glutamine + 2 ATP + H2O = carbamoyl phosphate + L-glutamate + 2 ADP + phosphate + 2 H(+) [RHEA:18633]
  hydrogencarbonate + NH4(+) + 2 ATP = carbamoyl phosphate + 2 ADP + phosphate + 2 H(+) [RHEA:18029]
Step 2 of 3: aspartate carbamoyltransferase (EC 2.1.3.2). Genes: pyrB (FYJ52_03395, A0A7X2NFD6)
  carbamoyl phosphate + L-aspartate = N-carbamoyl-L-aspartate + phosphate + H(+) [RHEA:20013]

Sub-pathway: orotate from (S)-dihydroorotate (NAD(+) route)
Step 1 of 1: dihydroorotate dehydrogenase (NAD(+)) (EC 1.3.1.14). Genes: pyrD (FYJ52_03370, A0A7X2NG06)
  (S)-dihydroorotate + NAD(+) = orotate + NADH + H(+) [RHEA:13513]
  (S)-dihydroorotate + A = orotate + AH2 [RHEA:18073]

Sub-pathway: UMP from orotate
Step 1 of 2: orotate phosphoribosyltransferase (EC 2.4.2.10). Genes: pyrE (FYJ52_09590, A0A7X2NHQ4)
  orotidine 5'-phosphate + diphosphate = orotate + 5-phospho-alpha-D-ribose 1-diphosphate [RHEA:10380]
Step 2 of 2: orotidine-5'-phosphate decarboxylase (EC 4.1.1.23). Genes: pyrF (FYJ52_03380, A0A7X2NFA7)
  orotidine 5'-phosphate + H(+) = UMP + CO2 [RHEA:11596]
